# Caffeine metabolism - Rhodamnia argentea (silver malletwood)
KEGG pathway rarg00232
Organism: Rhodamnia argentea (silver malletwood) (Eukaryotes > Plants > Eudicots > Myrtle family)
Genes are placed on KEGG's reference pathway by orthology. The organism may not use every step.
Class: Metabolism > Biosynthesis of other secondary metabolites

Reactions
* 1-Methylxanthine => 1-Methyluric acid. 1-Methylxanthine + H2O + Oxygen <=> 1-Methyluric acid + Hydrogen peroxide (R07942, EC 1.17.3.2). Catalysed by xanthine dehydrogenase/oxidase: 115735273.
* 1,3,7-Trimethyluric acid => 3,6,8-Trimethylallantoin. 1,3,7-Trimethyluric acid + Oxygen + 2 H2O <=> 3,6,8-Trimethylallantoin + CO2 + Hydrogen peroxide (R07981, EC 1.7.3.3). Catalysed by urate oxidase: 115755704.
* 1,7-Dimethylxanthine => 1,7-Dimethyluric acid. 1,7-Dimethylxanthine + Oxygen + H2O <=> 1,7-Dimethyluric acid + Hydrogen peroxide (R07977, EC 1.17.3.2). Catalysed by xanthine dehydrogenase/oxidase: 115735273.
* 7-Methylxanthine => Theobromine. S-Adenosyl-L-methionine + 7-Methylxanthine <=> S-Adenosyl-L-homocysteine + Theobromine (R07919, EC 2.1.1.160). Catalysed by caffeine synthase: 115748124, 115748125.
* Theobromine => Caffeine. S-Adenosyl-L-methionine + Theobromine <=> S-Adenosyl-L-homocysteine + Caffeine (R07920, EC 2.1.1.160). Catalysed by caffeine synthase: 115748124, 115748125.
* Theobromine => 3,7-Dimethyluric acid. Theobromine + H2O + Oxygen <=> 3,7-Dimethyluric acid + Hydrogen peroxide (R07978, EC 1.17.3.2). Catalysed by xanthine dehydrogenase/oxidase: 115735273.
* 7-Methylxanthine => 7-Methyluric acid. 7-Methylxanthine + Oxygen + H2O <=> 7-Methyluric acid + Hydrogen peroxide (R07979, EC 1.17.3.2). Catalysed by xanthine dehydrogenase/oxidase: 115735273.
